# OCM2
Organism: Homo sapiens
Evidence: text mining, prediction, high-throughput screens or automatic expansion of pathway diagrams; not curated as such by hand
Identifier: P0CE71
Protein name: Oncomodulin-2

Text-mined or predicted regulation:
1. EGR1 (Early growth response protein 1) induces transcription of OCM2 [ExTRI; PMID 12947119]
2. HIF1A (Hypoxia-inducible factor 1-alpha) induces transcription of OCM2 [ExTRI; PMID 16961934]
3. Transcription factors without a cited paper, each regulates transcription of OCM2: CEBPA, CTCF, ESR1, ETS1, FOS, GATA2, STAT1, TFAP2C [PAZAR, DoRothEA confidence D]

Intercellular roles and location: intracellular